Pathway: Phosphotransferase system (PTS) - Oleidesulfovibrio alaskensis
KEGG pathway dde02060
Organism: Oleidesulfovibrio alaskensis (Prokaryotes > Bacteria > Thermodesulfobacteriota > Oleidesulfovibrio)
Genes are placed on KEGG's reference pathway by orthology. The organism may not use every step.
Class: Environmental Information Processing > Membrane transport

Interactions and regulation (reference wiring, genes placed by orthology)
Dde_1089 [ptsI] activates Dde_1090 [ptsH] by phosphorylation.
Dde_1090 [ptsH] activates the complex of Dde_1091 [manZ] + Dde_1777 [manY] + Dde_1775 [manXa] and Dde_1776 [agaB] by phosphorylation.
The complex of Dde_1091 [manZ] + Dde_1777 [manY] + Dde_1775 [manXa] is linked to D-Mannose 6-phosphate (relation type not given).
Dde_1776 [agaB] is linked to D-Galactosamine 6-phosphate (relation type not given).
Dde_1089 [ptsI] activates Dde_1180 [fruB]/Dde_1090 [ptsH] by phosphorylation.
D-Mannose is linked to the complex of Dde_1091 [manZ] + Dde_1777 [manY] + Dde_1775 [manXa] (relation type not given).
D-Galactosamine is linked to Dde_1776 [agaB] (relation type not given).
Nitrogen is linked to Dde_1773 [ptsN] (relation type not given).

Genes
Dde_1089: phosphoenolpyruvate-protein phosphotransferase [K08483; EC 2.7.3.9]
Dde_1090: Phosphotransferase system, phosphocarrier protein HPr [K02784]
Dde_1775: PTS system fructose subfamily IIA component [K02793; EC 2.7.1.191]
Dde_1777: hypothetical protein [K02795]
Dde_1091: PTS system mannose/fructose/sorbose family IID component [K02796]
Dde_1776: PTS system sorbose subfamily IIB component [K10984; EC 2.7.1.-]
Dde_1180: phosphoenolpyruvate-protein phosphotransferase [K23993; EC 2.7.3.9, 2.7.1.202]
Dde_1773: putative PTS IIA-like nitrogen-regulatory protein PtsN [K02806; EC 2.7.1.-]
